Organism: Homo sapiens
Evidence: text mining, prediction, high-throughput screens or automatic expansion of pathway diagrams; not curated as such by hand

Text-mined or predicted regulation:
Transcription factors without a cited paper, each regulates transcription of [this gene product]: CBX2, HMGN3 [ReMap, DoRothEA confidence D]; CTCF, E2F1, E2F4, EGR1, ESR1, ETS1, FOS, FOXA1, GATA2, GATA3, HNF4A, MITF, STAT1, TFAP2C [PAZAR, DoRothEA confidence D]

Target: PITRM1
Identifier: Q5JRX3
Protein name: Presequence protease, mitochondrial